Organism: Enterobacter cloacae subsp. cloacae ATCC 13047. Proteins placed by automatic annotation (unreviewed entries).

Sub-pathway: D-glyceraldehyde 3-phosphate and glycerone phosphate from D-glucose
Step 2 of 4: glucose-6-phosphate isomerase (EC 5.3.1.9). Genes: pgi (ECL_00277, A0A0H3CE15)
  alpha-D-glucose 6-phosphate = beta-D-fructose 6-phosphate [RHEA:11816]
Step 3 of 4: 6-phosphofructokinase (EC 2.7.1.11). Genes: pfkA (ECL_05061, A0A0H3CTK4)
  beta-D-fructose 6-phosphate + ATP = beta-D-fructose 1,6-bisphosphate + ADP + H(+) [RHEA:16109]
Step 4 of 4: fructose-bisphosphate aldolase (EC 4.1.2.13). Genes: ECL_04245 (A0A0H3CPB5)
  beta-D-fructose 1,6-bisphosphate = D-glyceraldehyde 3-phosphate + dihydroxyacetone phosphate [RHEA:14729]

Sub-pathway: D-glyceraldehyde 3-phosphate from glycerone phosphate
Step 1 of 1: triose-phosphate isomerase (EC 5.3.1.1). Genes: tpiA (ECL_05057, A0A0H3CTK6)
  D-glyceraldehyde 3-phosphate = dihydroxyacetone phosphate [RHEA:18585]

Sub-pathway: pyruvate from D-glyceraldehyde 3-phosphate
Step 2 of 5: phosphoglycerate kinase (EC 2.7.2.3). Genes: pgk (ECL_04246, A0A0H3CQ83)
  (2R)-3-phosphoglycerate + ATP = (2R)-3-phospho-glyceroyl phosphate + ADP [RHEA:14801]
Step 3 of 5: phosphoglycerate mutase (2,3-diphosphoglycerate-dependent) (EC 5.4.2.11); phosphoglycerate mutase (2,3-diphosphoglycerate-independent) (EC 5.4.2.12). Genes: gpmI (ECL_00152, A0A0H3CEN0), gpmB (ECL_00808, A0A0H3CII5), gpmA (ECL_02982, A0A0H3CMZ6)
  (2R)-2-phosphoglycerate = (2R)-3-phosphoglycerate [RHEA:15901]
Step 4 of 5: phosphopyruvate hydratase (EC 4.2.1.11). Genes: eno (ECL_00493, A0A0H3CEM8), eno (ECL_04113, A0A0H3CSV5)
  (2R)-2-phosphoglycerate = phosphoenolpyruvate + H2O [RHEA:10164]
Step 5 of 5: pyruvate kinase (EC 2.7.1.40). Genes: ECL_01444 (A0A0H3CGL4), ECL_02362 (A0A0H3CJU5)
  pyruvate + ATP = phosphoenolpyruvate + ADP + H(+) [RHEA:18157]

Pathway: glycolysis (carbohydrate degradation) in Enterobacter cloacae subsp. cloacae ATCC 13047.
